Glycine and Serine Metabolism in Actinopolymorpha singaporensis DSM 22024
Subsystem of EMBL GEMs Actinopolymorpha singaporensis DSM 22024, a genome-scale metabolic model of Actinopolymorpha singaporensis DSM 22024. It holds 10 reactions and 18 genes.
The model file names no subsystems; reactions are grouped by the subsystem or pathway that their identifiers have in BiGG, VMH, KEGG or MetaCyc, so a group may be only a fragment of its pathway.

1. D-serine dehydrogenase
   Nicotinamide adenine dinucleotide phosphate + D-Serine ⇌ 2-Aminomalonate semialdehyde + H+ + Nicotinamide adenine dinucleotide phosphate - reduced  (cytosol)
   Genes: WP_092650228.1

2. L-serine dehydrogenase, EC 1.1.1.276
   Nicotinamide adenine dinucleotide phosphate + L-Serine ⇌ 2-Aminomalonate semialdehyde + H+ + Nicotinamide adenine dinucleotide phosphate - reduced  (cytosol)
   Genes: WP_092650228.1 or WP_092652950.1

3. Glycerate kinase, EC 2.7.1.31
   ATP + (R)-Glycerate → D-Glycerate 2-phosphate + ADP + H+  (cytosol)
   Genes: WP_092655923.1

4. Phosphoglycerate dehydrogenase, EC 1.1.1.95
   3-Phospho-D-glycerate + Nicotinamide adenine dinucleotide → 3-Phosphohydroxypyruvate + H+ + Nicotinamide adenine dinucleotide - reduced  (cytosol)
   Genes: WP_092649722.1 or WP_092650006.1 or WP_092655282.1 or WP_092656240.1 or WP_092656396.1 or WP_092657716.1

5. Phosphoserine transaminase, EC 2.6.1.52
   3-Phosphohydroxypyruvate + L-Glutamate → 2-Oxoglutarate + O-Phospho-L-serine  (cytosol)
   Genes: WP_092649863.1

6. Phosphoserine phosphatase (L-serine), EC 3.1.3.3
   H2O + O-Phospho-L-serine → Phosphate + L-Serine  (cytosol)
   Genes: WP_092652746.1 or WP_092655241.1

7. Glycine hydroxymethyltransferase, reversible, EC 2.1.2.1
   L-Serine + 5,6,7,8-Tetrahydrofolate ⇌ Glycine + H2O + 5,10-Methylenetetrahydrofolate  (cytosol)
   Genes: WP_092649740.1

8. Glycine C-acetyltransferase, EC 2.3.1.37
   Acetyl-CoA + Glycine ⇌ L-2-Amino-3-oxobutanoate + Coenzyme A  (cytosol)
   Genes: WP_092651664.1

9. L-serine deaminase, EC 4.3.1.19
   L-Serine → Ammonium + Pyruvate  (cytosol)
   Genes: WP_092652776.1 or WP_092656858.1

10. L-threonine dehydrogenase, EC 1.1.1.103
   Nicotinamide adenine dinucleotide + L-Threonine → L-2-Amino-3-oxobutanoate + H+ + Nicotinamide adenine dinucleotide - reduced  (cytosol)
   Genes: WP_092649990.1 or WP_092651666.1